MapMan bin: Cell cycle organisation > cytokinesis > phragmoplast microtubule organization > protein kinase (RUK)
Species: Triticum dicoccoides
Database: MapMan bin assignment (PLAZA 5.0)
Identifier: 13.4.3.3
Parent bin: Cell cycle organisation > cytokinesis > phragmoplast microtubule organization

Genes assigned to this bin (4):
- LOC119267895 (serine/threonine-protein kinase RUNKEL-like)
- TRIDC2BG066680
- TRIDC2AG062730
- LOC119275747 (serine/threonine-protein kinase RUNKEL-like)
